Organism: Homo sapiens
Evidence: text mining, prediction, high-throughput screens or automatic expansion of pathway diagrams; not curated as such by hand

Text-mined or predicted regulation:
1. E2F4 (Transcription factor E2F4) regulates transcription of [this gene product] [HTRIdb, PAZAR, DoRothEA confidence D; PMID 17531812]
2. Transcription factors without a cited paper, each regulates transcription of [this gene product]: ATF7, BHLHE22, BMAL1, CEBPB, CXXC4, FLI1, GATA1, HMGN3, KLF13, NRF1, PCGF2, PKNOX1, POU2F1, SIX5, ZNF143 [ReMap, DoRothEA confidence D]; CEBPA, CTCF, EGR1, ETS1, FOXA1, GATA2, GATA3, HNF4A, RUNX1, STAT1, TAL1, TFAP2C [PAZAR, DoRothEA confidence D]; E2F1 [PAZAR, ReMap, DoRothEA confidence B]; ESR1 [HOCOMOCO, PAZAR, DoRothEA confidence C]

Target: SPECC1
Identifier: Q5M775
Protein name: Cytospin-B